Organism: Mycetocola zhujimingii CGMCC 1.16372, genome GCF_003065425.1 (Actinomycetota); 1 of 15 orthologous groups of one pathway present.

- NuoL, Membrane H+-translocase/NADH:ubiquinone oxidoreductase subunit 5 (chain L)/Multisubunit Na+/H+ antiporter, MnhA subunit (COG1009; EC 7.1.1.2): C3E77_RS11100 (WP_234031360.1, 907 aa)
  a ubiquinone + NADH + 5 H(+)(in) = a ubiquinol + NAD(+) + 4 H(+)(out)
Not found in this genome: NuoB (COG0377), NuoD (COG0649), NuoK (COG0713), NuoA (COG0838), NuoJ (COG0839), NuoC (COG0852), NuoH (COG1005), NuoN (COG1007), NuoM (COG1008), NuoG (COG1034), NuoI (COG1143), NuoF (COG1894), NuoE (COG1905), NDUFA12 (COG3761)

Pathway or system: NADH dehydrogenase.
